Pathway: Valine, leucine and isoleucine degradation - Aneurinibacillus sp. XH2
KEGG pathway anx00280
Organism: Aneurinibacillus sp. XH2 (Prokaryotes > Bacteria > Bacilli > Aneurinibacillus)
Genes are placed on KEGG's reference pathway by orthology. The organism may not use every step.
Class: Metabolism > Amino acid metabolism

## Reactions
* L-Leucine <=> 4-Methyl-2-oxopentanoate. L-Leucine + 2-Oxoglutarate <=> 4-Methyl-2-oxopentanoate + L-Glutamate (R01090, EC 2.6.1.42). Catalysed by branched-chain amino acid aminotransferase: ACH33_11580, ACH33_04265.
* 4-Methyl-2-oxopentanoate + Thiamin diphosphate => 3-Methyl-1-hydroxybutyl-ThPP. 4-Methyl-2-oxopentanoate + Thiamin diphosphate <=> 3-Methyl-1-hydroxybutyl-ThPP + CO2 (R07601, EC 1.2.4.4). Catalysed by 2-oxoisovalerate dehydrogenase E1 component subunit alpha: ACH33_13020, ACH33_06255; 2-oxoisovalerate dehydrogenase E1 component subunit beta: ACH33_13015, ACH33_06260.
* 3-Methyl-1-hydroxybutyl-ThPP + Enzyme N6-(lipoyl)lysine <=> [Dihydrolipoyllysine-residue (2-methylpropanoyl)transferase] S-(3-methylbutanoyl)dihydrolipoyllysine + Thiamin diphosphate (R07602, EC 1.2.4.4). Catalysed by 2-oxoisovalerate dehydrogenase E1 component subunit alpha: ACH33_13020, ACH33_06255; 2-oxoisovalerate dehydrogenase E1 component subunit beta: ACH33_13015, ACH33_06260.
* [Dihydrolipoyllysine-residue (2-methylpropanoyl)transferase] S-(3-methylbutanoyl)dihydrolipoyllysine => 3-Methylbutanoyl-CoA + Enzyme N6-(dihydrolipoyl)lysine. 3-Methylbutanoyl-CoA + Enzyme N6-(dihydrolipoyl)lysine <=> CoA + [Dihydrolipoyllysine-residue (2-methylpropanoyl)transferase] S-(3-methylbutanoyl)dihydrolipoyllysine (R04097, EC 2.3.1.168). Catalysed by 2-oxoisovalerate dehydrogenase E2 component (dihydrolipoyl transacylase): ACH33_13010, ACH33_06265.
* Enzyme N6-(dihydrolipoyl)lysine => Enzyme N6-(lipoyl)lysine. Enzyme N6-(dihydrolipoyl)lysine + NAD+ <=> Enzyme N6-(lipoyl)lysine + NADH + H+ (R07618, EC 1.8.1.4). Catalysed by dihydrolipoyl dehydrogenase: acoL (ACH33_03880), ACH33_05105, ACH33_06270, ACH33_13025.
* Propanoyl-CoA => (S)-Methylmalonyl-CoA. ATP + Propanoyl-CoA + HCO3- <=> ADP + Orthophosphate + (S)-Methylmalonyl-CoA (R01859, EC 6.4.1.3). Catalysed by propionyl-CoA carboxylase beta subunit: ACH33_12995.
* (R)-Methylmalonyl-CoA <=> Succinyl-CoA (R00833, EC 5.4.99.2). Catalysed by methylmalonyl-CoA mutase, N-terminal domain: ACH33_13005; methylmalonyl-CoA mutase, C-terminal domain: ACH33_13000.
* L-Leucine <=> 4-Methyl-2-oxopentanoate. L-Leucine + H2O + NAD+ <=> 4-Methyl-2-oxopentanoate + Ammonia + NADH + H+ (R01088, EC 1.4.1.9). Catalysed by leucine dehydrogenase: ACH33_13030.
* 3-Methyl-2-oxobutanoic acid + Thiamin diphosphate => 2-Methyl-1-hydroxypropyl-ThPP. 3-Methyl-2-oxobutanoic acid + Thiamin diphosphate <=> 2-Methyl-1-hydroxypropyl-ThPP + CO2 (R07599, EC 1.2.4.4). Catalysed by 2-oxoisovalerate dehydrogenase E1 component subunit alpha: ACH33_13020, ACH33_06255; 2-oxoisovalerate dehydrogenase E1 component subunit beta: ACH33_13015, ACH33_06260.
* 2-Methyl-1-hydroxypropyl-ThPP + Enzyme N6-(lipoyl)lysine <=> [Dihydrolipoyllysine-residue (2-methylpropanoyl)transferase] S-(2-methylpropanoyl)dihydrolipoyllysine + Thiamin diphosphate (R07600, EC 1.2.4.4). Catalysed by 2-oxoisovalerate dehydrogenase E1 component subunit alpha: ACH33_13020, ACH33_06255; 2-oxoisovalerate dehydrogenase E1 component subunit beta: ACH33_13015, ACH33_06260.
* (S)-3-Methyl-2-oxopentanoic acid + Thiamin diphosphate => 2-Methyl-1-hydroxybutyl-ThPP. (S)-3-Methyl-2-oxopentanoic acid + Thiamin diphosphate <=> 2-Methyl-1-hydroxybutyl-ThPP + CO2 (R07603, EC 1.2.4.4). Catalysed by 2-oxoisovalerate dehydrogenase E1 component subunit alpha: ACH33_13020, ACH33_06255; 2-oxoisovalerate dehydrogenase E1 component subunit beta: ACH33_13015, ACH33_06260.
* Enzyme N6-(lipoyl)lysine + 2-Methyl-1-hydroxybutyl-ThPP => [Dihydrolipoyllysine-residue (2-methylpropanoyl)transferase] S-(2-methylbutanoyl)dihydrolipoyllysine + Thiamin diphosphate. 2-Methyl-1-hydroxybutyl-ThPP + Enzyme N6-(lipoyl)lysine <=> [Dihydrolipoyllysine-residue (2-methylpropanoyl)transferase] S-(2-methylbutanoyl)dihydrolipoyllysine + Thiamin diphosphate (R07604, EC 1.2.4.4). Catalysed by 2-oxoisovalerate dehydrogenase E1 component subunit alpha: ACH33_13020, ACH33_06255; 2-oxoisovalerate dehydrogenase E1 component subunit beta: ACH33_13015, ACH33_06260.
* [Dihydrolipoyllysine-residue (2-methylpropanoyl)transferase] S-(2-methylbutanoyl)dihydrolipoyllysine => (S)-2-Methylbutanoyl-CoA + Enzyme N6-(dihydrolipoyl)lysine. (S)-2-Methylbutanoyl-CoA + Enzyme N6-(dihydrolipoyl)lysine <=> CoA + [Dihydrolipoyllysine-residue (2-methylpropanoyl)transferase] S-(2-methylbutanoyl)dihydrolipoyllysine (R03174, EC 2.3.1.168). Catalysed by 2-oxoisovalerate dehydrogenase E2 component (dihydrolipoyl transacylase): ACH33_13010, ACH33_06265.
* (S)-2-Methylbutanoyl-CoA => 2-Methylbut-2-enoyl-CoA. (S)-2-Methylbutanoyl-CoA + Acceptor <=> 2-Methylbut-2-enoyl-CoA + Reduced acceptor (R03172, EC 1.3.8.1). Catalysed by butyryl-CoA dehydrogenase: ACH33_01295.
* 2-Methylbut-2-enoyl-CoA => (2S,3S)-3-Hydroxy-2-methylbutanoyl-CoA. (2S,3S)-3-Hydroxy-2-methylbutanoyl-CoA <=> 2-Methylbut-2-enoyl-CoA + H2O (R04204, EC 4.2.1.17). Catalysed by enoyl-CoA hydratase: ACH33_08105.
* 2-Methylacetoacetyl-CoA => Propanoyl-CoA + Acetyl-CoA. Propanoyl-CoA + Acetyl-CoA <=> CoA + 2-Methylacetoacetyl-CoA (R00927, EC 2.3.1.16). Catalysed by acetyl-CoA acyltransferase: ACH33_10900.
* Acetyl-CoA <=> Acetoacetyl-CoA. 2 Acetyl-CoA <=> CoA + Acetoacetyl-CoA (R00238, EC 2.3.1.16, 2.3.1.9). Catalysed by acetyl-CoA C-acetyltransferase: ACH33_08125, ACH33_01475, ACH33_01275, ACH33_09410; acetyl-CoA acyltransferase: ACH33_10900.
* [Dihydrolipoyllysine-residue (2-methylpropanoyl)transferase] S-(2-methylpropanoyl)dihydrolipoyllysine => 2-Methylpropanoyl-CoA + Enzyme N6-(dihydrolipoyl)lysine. 2-Methylpropanoyl-CoA + Enzyme N6-(dihydrolipoyl)lysine <=> CoA + [Dihydrolipoyllysine-residue (2-methylpropanoyl)transferase] S-(2-methylpropanoyl)dihydrolipoyllysine (R02662, EC 2.3.1.168). Catalysed by 2-oxoisovalerate dehydrogenase E2 component (dihydrolipoyl transacylase): ACH33_13010, ACH33_06265.
* 2-Methylpropanoyl-CoA => 2-Methylprop-2-enoyl-CoA. 2-Methylpropanoyl-CoA + Acceptor <=> 2-Methylprop-2-enoyl-CoA + Reduced acceptor (R02661, EC 1.3.8.1). Catalysed by butyryl-CoA dehydrogenase: ACH33_01295.
* 2-Methylprop-2-enoyl-CoA => (S)-3-Hydroxyisobutyryl-CoA. 2-Methylprop-2-enoyl-CoA + H2O <=> (S)-3-Hydroxyisobutyryl-CoA (R04224, EC 4.2.1.17). Catalysed by enoyl-CoA hydratase: ACH33_08105.
* (S)-3-Hydroxyisobutyrate <=> (S)-Methylmalonate semialdehyde. (S)-3-Hydroxyisobutyrate + NAD+ <=> (S)-Methylmalonate semialdehyde + NADH + H+ (R05066, EC 1.1.1.31). Catalysed by 3-hydroxyisobutyrate dehydrogenase: ACH33_10510.
* (S)-Methylmalonate semialdehyde => Methylmalonate. (S)-Methylmalonate semialdehyde + NAD+ + H2O <=> Methylmalonate + NADH + H+ (R03869, EC 1.2.1.3). Catalysed by aldehyde dehydrogenase (NAD+): ACH33_09655, ACH33_13110.
* 3-Methylcrotonyl-CoA <=> 3-Hydroxyisovaleryl-CoA. 3-Hydroxyisovaleryl-CoA <=> 3-Methylcrotonyl-CoA + H2O (R04137, EC 4.2.1.17). Catalysed by enoyl-CoA hydratase: ACH33_08105.
* Acetoacetate <=> Acetoacetyl-CoA. Succinyl-CoA + Acetoacetate <=> Succinate + Acetoacetyl-CoA (R00410, EC 2.8.3.5). Catalysed by 3-oxoacid CoA-transferase subunit A: ACH33_13355; 3-oxoacid CoA-transferase subunit B: ACH33_13350.
* L-Valine <=> 3-Methyl-2-oxobutanoic acid. L-Valine + 2-Oxoglutarate <=> 3-Methyl-2-oxobutanoic acid + L-Glutamate (R01214, EC 2.6.1.42). Catalysed by branched-chain amino acid aminotransferase: ACH33_11580, ACH33_04265.
* L-Valine <=> 3-Methyl-2-oxobutanoic acid. L-Valine + H2O + NAD+ <=> 3-Methyl-2-oxobutanoic acid + Ammonia + NADH + H+ (R01434, EC 1.4.1.9). Catalysed by leucine dehydrogenase: ACH33_13030.
* 2-Methyl-3-oxopropanoate => Propanoyl-CoA. 2-Methyl-3-oxopropanoate + CoA + NAD+ <=> Propanoyl-CoA + CO2 + NADH + H+ (R00922, EC 1.2.1.27). Catalysed by malonate-semialdehyde dehydrogenase (acetylating) / methylmalonate-semialdehyde dehydrogenase: ACH33_08465.
* L-Isoleucine <=> (S)-3-Methyl-2-oxopentanoic acid. L-Isoleucine + 2-Oxoglutarate <=> (S)-3-Methyl-2-oxopentanoic acid + L-Glutamate (R02199, EC 2.6.1.42). Catalysed by branched-chain amino acid aminotransferase: ACH33_11580, ACH33_04265.
* L-3-Aminoisobutanoate <=> (S)-Methylmalonate semialdehyde. L-3-Aminoisobutanoate + 2-Oxoglutarate <=> (S)-Methylmalonate semialdehyde + L-Glutamate (R04188, EC 2.6.1.22). Catalysed by 4-aminobutyrate aminotransferase / (S)-3-amino-2-methylpropionate transaminase / 5-aminovalerate transaminase: ACH33_11285, ACH33_12835, ACH33_15575.
